Organism: Ureibacillus yapensis. Proteins placed by automatic annotation (unreviewed entries).

Sub-pathway: UMP from uracil
Step 1 of 1: uracil phosphoribosyltransferase (EC 2.4.2.9). Genes: upp (D1B33_03935, A0A396SLT4)
  UMP + diphosphate = 5-phospho-alpha-D-ribose 1-diphosphate + uracil [RHEA:13017]

Sub-pathway: UMP from uridine
Step 1 of 1: uridine/cytidine kinase (EC 2.7.1.48). Genes: udk (D1B33_07035, A0A396SBC1)
  uridine + ATP = UMP + ADP + H(+) [RHEA:16825]
  cytidine + ATP = CMP + ADP + H(+) [RHEA:24674]

Pathway: UMP biosynthesis via salvage pathway (pyrimidine metabolism) in Ureibacillus yapensis.
